# Two-component system - Xylophilus rhododendri
KEGG pathway xyk02020
Organism: Xylophilus rhododendri (Prokaryotes > Bacteria > Betaproteobacteria > Xylophilus)
The steps and any description are KEGG's general ones. This genome's genes are matched to them by orthology.
Class: Environmental Information Processing > Signal transduction

Two-component signal transduction systems enable bacteria to sense, respond, and adapt to changes in their environment or in their intracellular state. Each two-component system consists of a sensor protein-histidine kinase (HK) and a response regulator (RR). In the prototypical two-component pathway, the sensor HK phosphorylates its own conserved His residue in response to a signal(s) in the environment. Subsequently, the phosphoryl group of HK is transferred onto a specific Asp residue on the RR. The activated RR can then effect changes in cellular physiology, often by regulating gene expression. Two-component pathways thus often enable cells to sense and respond to stimuli by inducing changes in transcription.

[Interactions and regulation (reference wiring, genes placed by orthology)]
* Orthophosphate is linked to phoR (relation type not given).
* phoR activates phoB by phosphorylation.
* Potassium cation is linked to GT347_02800 [envZ] (relation type not given).
* GT347_02800 [envZ] activates ompR by phosphorylation.
* Copper is linked to GT347_06475 [cusS]/GT347_22495 [cusS] (relation type not given).
* GT347_06475 [cusS]/GT347_22495 [cusS] activates GT347_06480 [cusR]/GT347_22490 [cusR] by phosphorylation.
* Potassium cation activates GT347_03160 [kdpD].
* GT347_03160 [kdpD] activates GT347_03165 [kdpE] by phosphorylation.
* GT347_03165 [kdpE] induces expression of kdpA, kdpB and kdpC.
* GT347_00310 [tctE] group (GT347_00310 [tctE], GT347_02085 [tctE], GT347_11780 [tctE], GT347_24245 [tctE]) activates GT347_02080 [tctD]/GT347_24250 [tctD] by phosphorylation.
* GT347_02080 [tctD]/GT347_24250 [tctD] induces expression of GT347_02065 [tctA]/GT347_08795 [tctA]/GT347_24235 [tctA], GT347_02070 [tctB]/GT347_08800 [tctB]/GT347_24240 [tctB] and GT347_02075 [tctC] group (GT347_02075 [tctC], GT347_05760 [tctC], GT347_12660 [tctC], GT347_22465 [tctC], GT347_25845 [tctC]).
* GT347_00930 [glnD] activates GT347_02235 [glnB]/GT347_18345 [glnB].
* GT347_02235 [glnB]/GT347_18345 [glnB] activates GT347_19475 [glnL].
* GT347_19475 [glnL] activates ntrC by phosphorylation.
* ntrC induces expression of GT347_06315 [glnA].
* Nitrogen is linked to GT347_19475 [glnL] and GT347_11815 [ntrY] (relation type not given).
* GT347_11815 [ntrY] activates GT347_11810 [ntrX] by phosphorylation.
* GT347_18655 [pilS] activates the complex of GT347_18650 [pilR] + rpoN by phosphorylation.
* The complex of GT347_18650 [pilR] + rpoN induces expression of GT347_13940 [pilA].
* The complex of GT347_09885 [pilJ] + GT347_09890 [pilI] activates GT347_09900 [pilG] and GT347_09895 [pilH] by phosphorylation.
* The complex of GT347_05265 [cheA]/GT347_05590 [cheA]/GT347_07955 [cheA] + GT347_00350 [mcp] group (GT347_00350 [mcp], GT347_02030 [mcp], GT347_02385 [mcp], GT347_03170 [mcp], GT347_05585 [mcp], GT347_05605 [mcp], GT347_06685 [mcp], GT347_09745 [mcp], GT347_12570 [mcp], GT347_12800 [mcp], GT347_13225 [mcp], GT347_20025 [mcp], GT347_21380 [mcp], GT347_24915 [mcp], GT347_26380 [mcp]) + GT347_05580 [cheW]/GT347_07950 [cheW]/GT347_19760 [cheW] activates cheY group (cheY, GT347_05245 [cheY], GT347_05600 [cheY], GT347_07960 [cheY]) and cheB group (cheB, GT347_23630 [cheB], GT347_01810 [cheBR], GT347_19040 [cheBR]) by phosphorylation.
* cheB group inhibits GT347_00350 [mcp] group by demethylation.
* GT347_05575 [cheR] group (GT347_05575 [cheR], GT347_07945 [cheR], GT347_23625 [cheR], GT347_01810 [cheBR], GT347_19040 [cheBR]) activates GT347_00350 [mcp] group by methylation.
* Succinate/Fumarate is linked to GT347_12715 [dctS] (relation type not given).
* GT347_12715 [dctS] activates GT347_12710 [dctR] by phosphorylation.
* GT347_12710 [dctR] induces expression of GT347_01435 [dctP] group (GT347_01435 [dctP], GT347_02035 [dctP], GT347_05855 [dctP], GT347_06655 [dctP], GT347_07750 [dctP], GT347_10930 [dctP], GT347_17920 [dctP], GT347_22440 [dctP], GT347_23170 [dctP], GT347_23215 [dctP], GT347_24175 [dctP], GT347_26795 [dctP]), GT347_00320 [dctQ] group (GT347_00320 [dctQ], GT347_01440 [dctQ], GT347_02040 [dctQ], GT347_05850 [dctQ], GT347_07740 [dctQ], GT347_17915 [dctQ], GT347_22425 [dctQ], GT347_23160 [dctQ], GT347_26800 [dctQ], GT347_10925 [dctQM]) and GT347_00325 [dctM] group (GT347_00325 [dctM], GT347_01445 [dctM], GT347_02045 [dctM], GT347_05845 [dctM], GT347_07745 [dctM], GT347_17910 [dctM], GT347_22420 [dctM], GT347_23155 [dctM], GT347_10925 [dctQM]).
* GT347_00785 [regB] activates GT347_00780 [regA] by phosphorylation.
* GT347_00780 [regA] induces expression of GT347_20765 [CYC]/GT347_23580 [CYC], petA, GT347_09345 [CYTB], GT347_09340 [CYC1], GT347_20700 [cydA], cydB and cydX.
* flgM inhibits GT347_08205 [fliA]/GT347_14925 [fliA].

[Genes]
* phoR (GT347_02470): phosphate regulon sensor histidine kinase PhoR [K07636; EC 2.7.13.3]
* phoB (GT347_02475): phosphate regulon transcriptional regulatory protein PhoB [K07657]
* GT347_04215: alkaline phosphatase [K01113; EC 3.1.3.1]
* GT347_20655: alkaline phosphatase [K01113; EC 3.1.3.1]
* pstS (GT347_02500): phosphate ABC transporter substrate-binding protein PstS [K02040]
* GT347_21570: phosphate-binding protein [K02040]
* GT347_21575: phosphate-binding protein [K02040]
* GT347_02800: HAMP domain-containing protein [K07638; EC 2.7.13.3]
* ompR (GT347_02795): two-component system response regulator OmpR [K07659]
* GT347_08540: Do family serine endopeptidase [K04771; EC 3.4.21.107]
* GT347_24080: Do family serine endopeptidase [K04771; EC 3.4.21.107]
* GT347_17135: MdtA/MuxA family multidrug efflux RND transporter periplasmic adaptor subunit [K07799]
* GT347_17145: multidrug efflux RND transporter permease subunit [K07789]
* GT347_06475: heavy metal sensor histidine kinase [K07644; EC 2.7.13.3]
* GT347_22495: heavy metal sensor histidine kinase [K07644; EC 2.7.13.3]
* GT347_06480: heavy metal response regulator transcription factor [K07665]
* GT347_22490: heavy metal response regulator transcription factor [K07665]
* uraH (GT347_09030): hydroxyisourate hydrolase [K07127; EC 3.5.2.17]
* msrP (GT347_09640): protein-methionine-sulfoxide reductase catalytic subunit MsrP [K07147; EC 1.8.-.-]
* GT347_09630: sulfoxide reductase heme-binding subunit YedZ [K17247]
* flhD (GT347_05820): flagellar transcriptional regulator FlhD [K02403]
* GT347_06020: flagellar transcriptional regulator FlhD [K02403]
* GT347_22280: flagellar transcriptional regulator FlhD [K02403]
* flhD (GT347_24150): flagellar transcriptional regulator FlhD [K02403]
* flhC (GT347_05825): flagellar transcriptional regulator FlhC [K02402]
* flhC (GT347_24145): flagellar transcriptional regulator FlhC [K02402]
* GT347_08065: flagellin [K02406]
* GT347_08070: flagellin [K02406]
* GT347_08205: FliA/WhiG family RNA polymerase sigma factor [K02405]
* GT347_14925: sigma-70 family RNA polymerase sigma factor [K02405]
* motA (GT347_08150): flagellar motor stator protein MotA [K02556]
* GT347_03160: DUF4118 domain-containing protein [K07646; EC 2.7.13.3]
* GT347_03165: response regulator [K07667]
* kdpA (GT347_06430): potassium-transporting ATPase subunit KdpA [K01546]
* kdpB (GT347_06435): potassium-transporting ATPase subunit KdpB [K01547; EC 7.2.2.6]
* kdpC (GT347_06440): potassium-transporting ATPase subunit KdpC [K01548]
* GT347_00310: HAMP domain-containing protein [K07649; EC 2.7.13.3]
* GT347_02085: sensor histidine kinase [K07649; EC 2.7.13.3]
* GT347_11780: hypothetical protein [K07649; EC 2.7.13.3]
* GT347_24245: sensor histidine kinase [K07649; EC 2.7.13.3]
* GT347_02080: response regulator [K07774]
* GT347_24250: response regulator [K07774]
* GT347_02065: tripartite tricarboxylate transporter permease [K07793]
* GT347_08795: tripartite tricarboxylate transporter permease [K07793]
* GT347_24235: tripartite tricarboxylate transporter permease [K07793]
* GT347_02070: tripartite tricarboxylate transporter TctB family protein [K07794]
* GT347_08800: tripartite tricarboxylate transporter TctB family protein [K07794]
* GT347_24240: tripartite tricarboxylate transporter TctB family protein [K07794]
* GT347_02075: tripartite tricarboxylate transporter substrate binding protein [K07795]
* GT347_05760: tripartite tricarboxylate transporter substrate binding protein [K07795]
* GT347_12660: tripartite tricarboxylate transporter substrate binding protein [K07795]
* GT347_22465: tripartite tricarboxylate transporter substrate binding protein [K07795]
* GT347_25845: tripartite tricarboxylate transporter substrate binding protein [K07795]
* GT347_16345: heme A synthase [K02259; EC 1.17.99.9]
* dnaA (GT347_13005): chromosomal replication initiator protein DnaA [K02313]
* GT347_19615: peptidase M15 [K08641; EC 3.4.13.22]
* GT347_00850: HpcH/HpaI aldolase/citrate lyase family protein [K01644; EC 4.1.3.34]
* GT347_05405: CoA ester lyase [K01644; EC 4.1.3.34]
* GT347_23420: CoA ester lyase [K01644; EC 4.1.3.34]
* GT347_22705: response regulator [K08083]
* GT347_19605: response regulator [K07687]
* GT347_07975: response regulator [K07689]
* GT347_20720: fatty acid desaturase [K10255; EC 1.14.19.23, 1.14.19.45]
* GT347_01540: fimbrial major subunit CsuA/B family protein [K27078]
* GT347_13020: fimbrial major subunit CsuA/B family protein [K27078]
* GT347_13035: fimbrial major subunit CsuA/B family protein [K27078]
* GT347_13850: fimbrial major subunit CsuA/B family protein [K27078]
* GT347_13865: fimbrial major subunit CsuA/B family protein [K27078]
* GT347_13870: fimbrial major subunit CsuA/B family protein [K27078]
* GT347_01525: fimbria/pilus periplasmic chaperone [K07346]
* GT347_13025: fimbria/pilus periplasmic chaperone [K07346]
* GT347_13860: fimbria/pilus periplasmic chaperone [K07346]
* GT347_01530: fimbria/pilus outer membrane usher protein [K07347]
* GT347_13030: fimbria/pilus outer membrane usher protein [K07347]
* GT347_13855: fimbria/pilus outer membrane usher protein [K07347]
* GT347_00930: [protein-PII] uridylyltransferase [K00990; EC 2.7.7.59]
* GT347_02235: transcriptional regulator [K04751]
* GT347_18345: DUF3240 domain-containing protein [K04751]
* GT347_19475: PAS domain-containing protein [K07708; EC 2.7.13.3]
* ntrC (GT347_19480): nitrogen regulation protein NR(I) [K07712]
* GT347_06315: glutamine synthetase [K01915; EC 6.3.1.2]
* GT347_11815: HAMP domain-containing protein [K13598; EC 2.7.13.3]
* GT347_11810: response regulator [K13599]
* GT347_04115: acetyl-CoA C-acyltransferase [K00626; EC 2.3.1.9]
* GT347_15655: acetyl-CoA C-acyltransferase [K00626; EC 2.3.1.9]
* dctA (GT347_20780): C4-dicarboxylate transporter DctA [K11103]
* GT347_18655: PAS domain-containing sensor histidine kinase [K02668; EC 2.7.13.3]
* GT347_18650: response regulator [K02667]
* rpoN (GT347_12120): RNA polymerase factor sigma-54 [K03092]
* GT347_13940: prepilin-type N-terminal cleavage/methylation domain-containing protein [K02650]
* GT347_18680: response regulator [K07715]
* GT347_05575: SAM-dependent methyltransferase [K00575; EC 2.1.1.80]
* GT347_07945: methyltransferase domain-containing protein [K00575; EC 2.1.1.80]
* GT347_23625: protein-glutamate O-methyltransferase CheR [K00575; EC 2.1.1.80]
* GT347_01810: PAS domain S-box protein [K13924; EC 2.1.1.80, 3.1.1.61]
* GT347_19040: PAS domain S-box protein [K13924; EC 2.1.1.80, 3.1.1.61]
* GT347_00350: HAMP domain-containing protein [K03406]
* GT347_02030: methyl-accepting chemotaxis protein [K03406]
* GT347_02385: HAMP domain-containing protein [K03406]
* GT347_03170: HAMP domain-containing protein [K03406]
* GT347_05585: HAMP domain-containing protein [K03406]
* GT347_05605: chemotaxis protein [K03406]
* GT347_06685: HAMP domain-containing protein [K03406]
* GT347_09745: HAMP domain-containing protein [K03406]
* GT347_12570: chemotaxis protein [K03406]
* GT347_12800: PAS domain S-box protein [K03406]
* GT347_13225: HAMP domain-containing protein [K03406]
* GT347_20025: HAMP domain-containing protein [K03406]
* GT347_21380: HAMP domain-containing protein [K03406]
* GT347_24915: HAMP domain-containing protein [K03406]
* GT347_26380: HAMP domain-containing protein [K03406]
* GT347_05580: chemotaxis protein CheW [K03408]
* GT347_07950: chemotaxis protein CheW [K03408]
* GT347_19760: chemotaxis protein CheW [K03408]
* GT347_05265: HAMP domain-containing protein [K03407; EC 2.7.13.3]
* GT347_05590: chemotaxis protein CheA [K03407; EC 2.7.13.3]
* GT347_07955: chemotaxis protein CheA [K03407; EC 2.7.13.3]
* GT347_05245: response regulator [K03413]
* GT347_05600: response regulator [K03413]
* GT347_07960: response regulator [K03413]
* cheY (GT347_08160): chemotaxis protein CheY [K03413]
* cheB (GT347_05565): chemotaxis-specific protein-glutamate methyltransferase CheB [K03412; EC 3.1.1.61, 3.5.1.44]
* cheB (GT347_07935): chemotaxis-specific protein-glutamate methyltransferase CheB [K03412; EC 3.1.1.61, 3.5.1.44]
* GT347_23630: chemotaxis protein CheB [K03412; EC 3.1.1.61, 3.5.1.44]
* GT347_09885: methyl-accepting chemotaxis protein [K02660]
* GT347_09890: chemotaxis protein CheW [K02659]
* GT347_09900: response regulator [K02657]
* GT347_09895: response regulator [K02658]
* GT347_19180: GAF domain-containing protein [K11354; EC 2.7.13.3]
* GT347_12715: PAS domain S-box protein [K11711; EC 2.7.13.3]
* GT347_12710: response regulator [K11712]
* GT347_01435: DctP family TRAP transporter solute-binding subunit [K11688]
* GT347_02035: C4-dicarboxylate ABC transporter substrate-binding protein [K11688]
* GT347_05855: DctP family TRAP transporter solute-binding subunit [K11688]
* GT347_06655: DctP family TRAP transporter solute-binding subunit [K11688]
* GT347_07750: DctP family TRAP transporter solute-binding subunit [K11688]
* GT347_10930: twin-arginine translocation signal domain-containing protein [K11688]
* GT347_17920: ABC transporter substrate-binding protein [K11688]
* GT347_22440: DctP family TRAP transporter solute-binding subunit [K11688]
* GT347_23170: DctP family TRAP transporter solute-binding subunit [K11688]
* GT347_23215: DctP family TRAP transporter solute-binding subunit [K11688]
* GT347_24175: ABC transporter substrate-binding protein [K11688]
* GT347_26795: DctP family TRAP transporter solute-binding subunit [K11688]
* GT347_00320: TRAP transporter small permease subunit [K11689]
* GT347_01440: TRAP transporter small permease subunit [K11689]
* GT347_02040: TRAP transporter small permease subunit [K11689]
* GT347_05850: TRAP transporter small permease subunit [K11689]
* GT347_07740: TRAP transporter small permease subunit [K11689]
* GT347_17915: TRAP transporter small permease subunit [K11689]
* GT347_22425: TRAP transporter small permease subunit [K11689]
* GT347_23160: TRAP transporter small permease subunit [K11689]
* GT347_26800: TRAP transporter small permease subunit [K11689]
* GT347_00325: TRAP transporter large permease subunit [K11690]
* GT347_01445: TRAP transporter large permease subunit [K11690]
* GT347_02045: TRAP transporter large permease subunit [K11690]
* GT347_05845: TRAP transporter large permease subunit [K11690]
* GT347_07745: TRAP transporter large permease subunit [K11690]
* GT347_17910: TRAP transporter large permease subunit [K11690]
* GT347_22420: TRAP transporter large permease subunit [K11690]
* GT347_23155: TRAP transporter large permease subunit [K11690]
* GT347_10925: TRAP transporter large permease subunit [K21393]
* GT347_07770: ATP-binding cassette domain-containing protein [K10004; EC 7.4.2.1]
* GT347_07775: ABC transporter permease subunit [K10002]
* GT347_07780: ABC transporter permease subunit [K10003]
* GT347_07785: transporter substrate-binding domain-containing protein [K10001]
* GT347_12380: transporter substrate-binding domain-containing protein [K10001]
* GT347_12535: transporter substrate-binding domain-containing protein [K10001]
* GT347_15600: type II asparaginase [K05597; EC 3.5.1.38]
* GT347_02375: cyclic nucleotide-binding domain-containing protein [K10914]
* GT347_13410: cyclic nucleotide-binding domain-containing protein [K10914]
* GT347_21215: cyclic nucleotide-binding domain-containing protein [K10914]
* GT347_00570: glutaminase [K01425; EC 3.5.1.2]
* GT347_00785: sensor histidine kinase [K15011; EC 2.7.13.3]
* GT347_00780: response regulator [K15012]
* petA (GT347_09350): ubiquinol-cytochrome c reductase iron-sulfur subunit [K00411; EC 7.1.1.8]
* GT347_09345: cytochrome bc complex cytochrome b subunit [K00412]
* GT347_09340: cytochrome c1 [K00413]
* GT347_20765: cytochrome C' [K08738]
* GT347_23580: c-type cytochrome [K08738]
* GT347_20700: cytochrome bd-I ubiquinol oxidase subunit CydA [K00425; EC 7.1.1.7]
* cydB (GT347_20705): cytochrome d ubiquinol oxidase subunit II [K00426; EC 7.1.1.7]
* cydX (GT347_20710): cytochrome bd-I oxidase subunit CydX [K00424; EC 7.1.1.7]
* GT347_18910: polysaccharide transporter [K01991]
* epsE (GT347_19560): polysaccharide export protein EpsE [K01991]
* GT347_17155: cellulase family glycosylhydrolase [K01179; EC 3.2.1.4]
* GT347_17160: cellulase family glycosylhydrolase [K01179; EC 3.2.1.4]
* GT347_17165: cellulase family glycosylhydrolase [K01179; EC 3.2.1.4]
* GT347_21595: sigma-70 family RNA polymerase sigma factor [K23514]
* GT347_21770: sigma-70 family RNA polymerase sigma factor [K23514]
* GT347_04985: DUF4880 domain-containing protein [K07165]
* GT347_05050: DUF4880 domain-containing protein [K07165]
* GT347_21405: hypothetical protein [K07165]
* GT347_21590: DUF4880 domain-containing protein [K07165]
* GT347_21765: DUF4880 domain-containing protein [K07165]
* GT347_22210: iron dicitrate transport regulator FecR [K07165]
* flgM (GT347_08215): flagellar biosynthesis anti-sigma factor FlgM [K02398]
